Arginine and proline metabolism in Bacillus atrophaeus Detrick 3
Subsystem of AGORA2 Bacillus atrophaeus Detrick 3, a genome-scale metabolic model of Bacillus atrophaeus Detrick 3, version 2.01. It holds 40 reactions and 54 genes.

1. 1-Pyrroline-4-hydroxy-2-carboxylate aminohydrolase (decyclizing), EC 3.5.4.22
   1-Pyrroline-4-hydroxy-2-carboxylate + Water + proton ⇌ 2,5-Dioxopentanoate + Ammonium  (cytosol)
   Genes: BATRDET3_RS01565

2. 5-deoxyadenosine nuclosidase
   5-Deoxyadenosine + Water → 5-deoxyribose + Adenine  (cytosol)

3. N-acetylornithine carbamoyltransferase, EC 2.1.3.9
   N(2)-acetyl-L-ornithine + Carbamoyl phosphate → N-Acetyl-L-citrulline + hydrogenphosphate  (cytosol)
   Genes: BATRDET3_RS04810 or WP_013390536.1

4. acetylornithine transaminase, EC 2.6.1.11
   N(2)-acetyl-L-ornithine + 2-Oxoglutarate ⇌ 2-acetamido-5-oxopentanoate + L-glutamate  (cytosol)
   Genes: 720558.3.3714_7.peg

5. glutamate 5-kinase, EC 2.7.2.11
   ATP + L-glutamate → ADP + L-Glutamate 5-phosphate  (cytosol)
   Genes: 720558.3.3506.peg or 720558.3.4290.peg

6. Glutamate-5-semialdehyde dehydrogenase, reversible, EC 1.2.1.41
   L-Glutamate 5-phosphate + proton + Nicotinamide adenine dinucleotide phosphate - reduced ⇌ L-Glutamate 5-semialdehyde + Nicotinamide adenine dinucleotide phosphate + hydrogenphosphate  (cytosol)
   Genes: 720558.3.3505.peg

7. ornithine transacetylase, EC 2.3.1.35
   N(2)-acetyl-L-ornithine + L-glutamate ⇌ N-acetyl-L-glutamate(2-) + Ornithine  (cytosol)
   Genes: 720558.3.821_17.peg

8. acetylglutamate kinase, EC 2.7.2.8
   N-acetyl-L-glutamate(2-) + ATP → N-acetyl-L-gamma-glutamyl phosphate(3-) + ADP  (cytosol)
   Genes: 720558.3.3713_19_1.peg

9. L-Arginine:glycine amidinotransferase
   4-Aminobutanoate + L-arginine ⇌ 4-Guanidinobutanoate + Ornithine  (cytosol)
   Genes: BATRDET3_RS10555

10. ornithine transaminase, EC 2.6.1.13
   2-Oxoglutarate + Ornithine → L-Glutamate 5-semialdehyde + L-glutamate  (cytosol)
   Genes: BATRDET3_RS08655

11. Adenosylmethionine Decarboxylase, EC 4.1.1.50
   S-Adenosyl-L-methionine + proton → S-Adenosylmethioninamine + Carbon dioxide  (cytosol)
   Genes: BATRDET3_RS06825

12. allophanate hydrolase, EC 3.5.1.54
   Allophanate + Water + 3 proton → 2 Carbon dioxide + 2 Ammonium  (cytosol)
   Genes: BATRDET3_RS13400 and BATRDET3_RS13405

13. amidase, EC 3.5.1.4
   4-Guanidinobutanamide + Water → 4-Guanidinobutanoate + Ammonium  (cytosol)
   Genes: BATRDET3_RS16330

14. amidase, EC 3.5.1.4
   Water + 2-Phenylacetamide → Ammonium + phenylacetate  (cytosol)
   Genes: BATRDET3_RS16330

15. amidase, EC 3.5.1.4
   Acetamide + Water → Acetate + Ammonium  (cytosol)
   Genes: BATRDET3_RS16330

16. amidase, EC 3.5.1.4
   Acrylamide + Water → acrylate + Ammonium  (cytosol)
   Genes: BATRDET3_RS16330

17. arginine decarboxylase, EC 4.1.1.19
   L-arginine + proton → agmatinium(2+) + Carbon dioxide  (cytosol)
   Genes: AAHT65_RS14735 [WP_003329126.1] or BATRDET3_RS15795

18. agmatinase, EC 3.5.3.11
   agmatinium(2+) + Water → Putrescine + Urea  (cytosol)
   Genes: WP_003326487.1 or BATRDET3_RS10745

19. Spermidine:putrescine 4-aminobutyltransferase
   Putrescine + Spermidine ⇌ trimethylenediaminium + Homospermidine  (cytosol)
   Genes: BATRDET3_RS17190 or WP_003327530.1 or AAHT65_RS20570 [WP_003325338.1] or WP_003327529.1

20. Putrescine:putrescine 4-aminobutyltransferase (ammonia-forming)
   2 Putrescine ⇌ Homospermidine + Ammonium  (cytosol)
   Genes: AAHT65_RS20570 [WP_003325338.1] or WP_003327529.1 or WP_003327530.1 or BATRDET3_RS17190

21. urease, EC 3.5.1.5
   Water + 2 proton + Urea → Carbon dioxide + 2 Ammonium  (cytosol)
   Genes: BATRDET3_RS10330 and BATRDET3_RS10335 and BATRDET3_RS10325

22. Creatinine iminohydrolase
   creatinine + Water + proton ⇌ N-Methylhydantoin + Ammonium  (cytosol)
   Genes: BATRDET3_RS01555

23. L-Erythro-4-Hydroxyglutamate:2-Oxoglutarate Aminotransferase, EC 2.6.1.1
   2-Oxoglutarate + erythro-4-hydroxy-L-glutamate(1-) → 4-hydroxy-2-oxoglutarate(2-) + L-glutamate  (cytosol)
   Genes: BATRDET3_RS01110 or BATRDET3_RS17695 or BATRDET3_RS08410 or BATRDET3_RS00480 or WP_003325641.1

24. 2-dehydro-3-deoxy-phosphogluconate aldolase, EC 4.1.2.14
   4-hydroxy-2-oxoglutarate(2-) ⇌ glyoxylate + Pyruvate  (cytosol)
   Genes: (BATRDET3_RS00980 and BATRDET3_RS00980) or BATRDET3_RS00980

25. gamma-glutamyl-gamma aminobutyric acid dehydrogenase, EC 1.2.1.-
   gamma-glutamyl-gamma-butyraldehyde + Water + Nicotinamide adenine dinucleotide phosphate ⇌ gamma-glutamyl-gamma aminobutyric acid + 2 proton + Nicotinamide adenine dinucleotide phosphate - reduced  (cytosol)
   Genes: WP_003328886.1 or BATRDET3_RS14730

26. Gamma-glutamyl-gamma aminobutyric acid dehydrogenase, NAD, EC 1.2.1.-
   gamma-glutamyl-gamma-butyraldehyde + Water + Nicotinamide adenine dinucleotide ⇌ gamma-glutamyl-gamma aminobutyric acid + 2 proton + Nicotinamide adenine dinucleotide - reduced  (cytosol)
   Genes: BATRDET3_RS14730 or WP_003328886.1

27. methylthioadenosine nucleosidase, EC 3.2.2.16
   5-Methylthioadenosine + Water → 5-Methylthio-D-ribose + Adenine  (cytosol)
   Genes: BATRDET3_RS03340 and BATRDET3_RS03340

28. 5-methylthioribose kinase, EC 2.7.1.100
   5-Methylthio-D-ribose + ATP → 5-Methylthio-5-deoxy-D-ribose 1-phosphate + ADP + proton  (cytosol)
   Genes: BATRDET3_RS16335 or WP_013390492.1

29. 5-Methylthioribose-1-Phosphate Isomerase, EC 5.3.1.23
   5-Methylthio-5-deoxy-D-ribose 1-phosphate ⇌ 5-Methylthio-5-deoxy-D-ribulose 1-phosphate  (cytosol)
   Genes: BATRDET3_RS16340

30. 5-Methylthio-5-Deoxy-D-Ribulose 1-Phosphate Dehydratase, EC 4.2.1.109
   5-Methylthio-5-deoxy-D-ribulose 1-phosphate → 2,3-diketo-5-methylthio-1-phosphopentane + Water  (cytosol)
   Genes: WP_003327320.1 or BATRDET3_RS16310

31. Nitric Oxide Synthase (Intermediate Forming), EC 1.14.13.39
   L-arginine + proton + Nicotinamide adenine dinucleotide phosphate - reduced + O2 → Water + Nicotinamide adenine dinucleotide phosphate + N-(omega)-Hydroxyarginine  (cytosol)
   Genes: BATRDET3_RS18280 or WP_003328621.1

32. N-(omega)-Hydroxyarginine,NADPH:oxygen oxidoreductase (nitric-oxide-forming), EC 1.14.13.165
   Nicotinamide adenine dinucleotide phosphate - reduced + 2 N-(omega)-Hydroxyarginine + 2 O2 → 2 L-citrulline + 2 Water + proton + Nicotinamide adenine dinucleotide phosphate + 2 Nitric oxide  (cytosol)
   Genes: BATRDET3_RS18280 or WP_003328621.1

33. L-ProlineNADP+ 5-oxidoreductase, EC 1.5.1.2
   Nicotinamide adenine dinucleotide phosphate + L-proline ⇌ 1-Pyrroline-5-carboxylate + 2 proton + Nicotinamide adenine dinucleotide phosphate - reduced  (cytosol)
   Genes: BATRDET3_RS16695 or (BATRDET3_RS20265 or BATRDET3_RS02225 or WP_003327412.1 or WP_003326001.1 or WP_003325531.1) or BATRDET3_RS03125

34. L-ProlineNAD+ 5-Oxidoreductase, EC 1.5.1.2, 1.5.99.8
   Nicotinamide adenine dinucleotide + L-proline → 1-Pyrroline-5-carboxylate + 2 proton + Nicotinamide adenine dinucleotide - reduced  (cytosol)
   Genes: BATRDET3_RS16695 or (WP_003325531.1 or BATRDET3_RS20265 or WP_003326001.1 or WP_003327412.1 or BATRDET3_RS02225)

35. Proline Dehydrogenase, EC 1.5.-.-, 1.5.99.8
   Flavin adenine dinucleotide oxidized + L-proline → 1-Pyrroline-5-carboxylate + Flavin adenine dinucleotide reduced + proton  (cytosol)
   Genes: BATRDET3_RS13750 or BATRDET3_RS07555

36. Spermidine acetyltransferase, EC 2.3.1.57
   Acetyl-CoA + Spermidine → N(1)-acetylspermidinium(2+) + Coenzyme A + proton  (cytosol)
   Genes: speG [WP_003326814.1] or BATRDET3_RS05755

37. Spermidine acetyltransferase (N8), EC 2.3.1.57, 2.6.1.29
   Acetyl-CoA + Spermidine → Coenzyme A + proton + N(8)-acetylspermidinium(2+)  (cytosol)
   Genes: BATRDET3_RS05755 or speG [WP_003326814.1]

38. L-hydroxyproline oxidase (NAD), reversible, EC 1.5.1.2, 1.5.1.12
   L-1-Pyrroline-3-hydroxy-5-carboxylate + 2 proton + Nicotinamide adenine dinucleotide - reduced ⇌ trans-4-hydroxy-L-proline + Nicotinamide adenine dinucleotide  (cytosol)
   Genes: BATRDET3_RS16695

39. L-hydroxyproline oxidase (NADP), reversible, EC 1.5.1.2, 1.5.1.12
   L-1-Pyrroline-3-hydroxy-5-carboxylate + 2 proton + Nicotinamide adenine dinucleotide phosphate - reduced ⇌ trans-4-hydroxy-L-proline + Nicotinamide adenine dinucleotide phosphate  (cytosol)
   Genes: BATRDET3_RS16695

40. Proline dehydrogenase (trans-4-Hydroxy-L-proline), irreversible
   trans-4-hydroxy-L-proline + Flavin adenine dinucleotide oxidized → L-1-Pyrroline-3-hydroxy-5-carboxylate + Flavin adenine dinucleotide reduced + proton  (cytosol)
   Genes: BATRDET3_RS07555 or BATRDET3_RS13750